Plant polysaccharide degradation in Edwardsiella tarda FL6 60
Subsystem of AGORA2 Edwardsiella tarda FL6 60, a genome-scale metabolic model of Edwardsiella tarda FL6 60, version 2.01. It holds 3 reactions and 2 genes.

1. a-galactosidase (melibiose), EC 3.2.1.22
   H2O + Melibiose => D-Galactose + D-glucose  (cytosol)
   Genes: 6666666.59001.peg.2859 or 6666666.59001.peg.1800
   MetaNetX MNXR93706

2. a-galactosidase (stachyose), EC 3.2.1.22
   H2O + Stachyose <=> D-Galactose + Raffinose  (cytosol)
   Genes: 6666666.59001.peg.2859 or 6666666.59001.peg.1800
   MetaNetX MNXR35877

3. Raffinose galactohydrolase, EC 3.2.1.22
   H2O + Raffinose => D-Galactose + Sucrose  (cytosol)
   Genes: 6666666.59001.peg.2859 or 6666666.59001.peg.1800
   MetaNetX MNXR32322